trehalose biosynthesis I

Organism: Catharanthus roseus
Source: CroseusCyc enzyme list, placed on PMN pathways by enzyme name (computationally predicted pathway/genome database)

Identifier: TRESYN-PWY
Synonyms: trehalose biosynthesis
Pathway class: Trehalose Biosynthesis
Linked pathways: α,α-trehalose -> trehalose degradation II (cytosolic)
Evidence in the reference record: experimental

Summary (from the reference record of this pathway):
General Information: α,α-trehalose is a disaccharide widespread among microorganisms and invertebrates [PMID 4377836], where it plays a role in stress protection, particularly with regard to desiccation, freezing, and heat stress [PMID 2256682, 9302019]. Until recently, it was thought that plants did not produce trehalose. However, using GC-MS and NMR analysis, trehalose was shown to be produced in Arabidopsis [PMID 11520870]. In fact, an Arabidopsis mutant with a T-DNA insertion disrupting AtTPS1 is embryo lethal, indicating that trehalose synthesis plays an essential role in plants [PMID 11851922]. The biosynthesis pathway is the same for all species and comprises two steps: the formation of α,α-trehalose 6-phosphate from glucose and glucose 6-phosphate by a trehalose-6-phosphate synthase (TPS) and the conversion of this compound into trehalose by a trehalose-phosphatase (TPP). In Arabidopsis, a large number of genes were shown to be structurally related to both TPSs and TPPs [PMID 11701378], however, only a handful have been shown so far to possess those activities [PMID 11520870].

Reaction steps:
1. UDP-α-D-glucose + D-glucopyranose 6-phosphate => α,α-trehalose 6-phosphate + UDP + H+ (EC 2.4.1.15; TREHALOSE6PSYN-RXN)
   enzyme: trehalose-6-phosphate synthase, encoded by CRO_103914, CRO_115861, CRO_128060, CRO_106460, CRO_128536, CRO_120578, CRO_131554, CRO_116833
2. α,α-trehalose 6-phosphate + H2O => α,α-trehalose + phosphate (EC 3.1.3.12; TREHALOSEPHOSPHA-RXN)
   enzyme: trehalose-6-phosphate phosphatase, encoded by CRO_131953, CRO_138931, CRO_116095, CRO_128060, CRO_120578, CRO_106840, CRO_101537

Genes (13): CRO_103914, CRO_115861, CRO_128060, CRO_106460, CRO_128536, CRO_120578, CRO_131554, CRO_116833, CRO_131953, CRO_138931, CRO_116095, CRO_106840, CRO_101537
